Organism: Sulfuritortus calidifontis. Proteins placed by automatic annotation (unreviewed entries).

Sub-pathway: isopentenyl diphosphate from 1-deoxy-D-xylulose 5-phosphate
Step 1 of 6: 1-deoxy-D-xylulose-5-phosphate reductoisomerase (EC 1.1.1.267). Genes: dxr (EDC61_11110, A0A4R3JU50)
  2-C-methyl-D-erythritol 4-phosphate + NADP(+) = 1-deoxy-D-xylulose 5-phosphate + NADPH + H(+) [RHEA:13717]
Step 2 of 6: 2-C-methyl-D-erythritol 4-phosphate cytidylyltransferase (EC 2.7.7.60). Genes: ispD (EDC61_10938, A0A4R3JUP1)
  2-C-methyl-D-erythritol 4-phosphate + CTP + H(+) = 4-CDP-2-C-methyl-D-erythritol + diphosphate [RHEA:13429]
Step 3 of 6: 4-(cytidine 5'-diphospho)-2-C-methyl-D-erythritol kinase (EC 2.7.1.148). Genes: ispE (EDC61_102259, A0A4R3JY52)
  4-CDP-2-C-methyl-D-erythritol + ATP = 4-CDP-2-C-methyl-D-erythritol 2-phosphate + ADP + H(+) [RHEA:18437]
Step 4 of 6: 2-C-methyl-D-erythritol 2,4-cyclodiphosphate synthase (EC 4.6.1.12). Genes: ispF (EDC61_109104, A0A4R3JUR4)
  4-CDP-2-C-methyl-D-erythritol 2-phosphate = 2-C-methyl-D-erythritol 2,4-cyclic diphosphate + CMP [RHEA:23864]
Step 5 of 6: (E)-4-hydroxy-3-methylbut-2-enyl-diphosphate synthase (flavodoxin) (EC 1.17.7.3). Genes: ispG (EDC61_11711, A0A4R3JSA5)
  (2E)-4-hydroxy-3-methylbut-2-enyl diphosphate + oxidized [flavodoxin] + H2O + 2 H(+) = 2-C-methyl-D-erythritol 2,4-cyclic diphosphate + reduced [flavodoxin] [RHEA:43604]
Step 6 of 6: 4-hydroxy-3-methylbut-2-enyl diphosphate reductase (EC 1.17.7.4). Genes: ispH (EDC61_101221, A0A4R3JYY2)
  isopentenyl diphosphate + 2 oxidized [2Fe-2S]-[ferredoxin] + H2O = (2E)-4-hydroxy-3-methylbut-2-enyl diphosphate + 2 reduced [2Fe-2S]-[ferredoxin] + 2 H(+) [RHEA:24488]
  dimethylallyl diphosphate + 2 oxidized [2Fe-2S]-[ferredoxin] + H2O = (2E)-4-hydroxy-3-methylbut-2-enyl diphosphate + 2 reduced [2Fe-2S]-[ferredoxin] + 2 H(+) [RHEA:24825]

Pathway: isopentenyl diphosphate biosynthesis via DXP pathway (isoprenoid biosynthesis) in Sulfuritortus calidifontis.
